# Protein homeostasis > ubiquitin-proteasome system > ubiquitin-fold protein deconjugation > RUB deconjugation > COP9 signalosome complex > component CSN1

Organism: Solanum lycopersicum
Source: MapMan bin assignment (PLAZA 5.0)

Genes assigned to this bin (1):
- Solyc01g091650.3

Identifier: 19.2.3.3.1.1
Parent bin: Protein homeostasis > ubiquitin-proteasome system > ubiquitin-fold protein deconjugation > RUB deconjugation > COP9 signalosome complex
